Oxidative Phosphorylation in Nocardia donostiensis W9944
Subsystem of EMBL GEMs Nocardia donostiensis W9944, a genome-scale metabolic model of Nocardia donostiensis W9944. It holds 14 reactions and 27 genes.
The model file names no subsystems; reactions are grouped by the subsystem or pathway that their identifiers have in BiGG, VMH, KEGG or MetaCyc, so a group may be only a fragment of its pathway.

1. Calcium transport via ABC system, EC 3.6.3.8
   ATP [cytosol] + H2O [cytosol] + Calcium [extracellular space] => ADP [cytosol] + Calcium [cytosol] + H+ [cytosol] + Phosphate [cytosol]

2. Cytochrome oxidase bd (ubiquinol-8: 2 protons)
   2 H+ [cytosol] + 0.5 O2 [cytosol] + Ubiquinol-8 [cytosol] => H2O [cytosol] + Ubiquinone-8 [cytosol] + 2 H+ [extracellular space]
   Genes: WP_077115683.1 and WP_077115684.1 and WP_081512187.1 and WP_081514895.1

3. L-Lactate dehydrogenase (ubiquinone), EC 1.1.2.3
   L-Lactate + Ubiquinone-8 => Pyruvate + Ubiquinol-8  (cytosol)
   Genes: WP_081514527.1

4. L-Lactate dehydrogenase (menaquinone), EC 1.1.2.3
   L-Lactate + Menaquinone 8 => Menaquinol 8 + Pyruvate  (cytosol)
   Genes: WP_081514527.1

5. NADH dehydrogenase (menaquinone-8 & 0 protons)
   H+ + Menaquinone 8 + NADH => Menaquinol 8 + NAD+  (cytosol)
   Genes: WP_081514247.1

6. NADH dehydrogenase (ubiquinone-8 )
   H+ + NADH + Ubiquinone-8 => NAD+ + Ubiquinol-8  (cytosol)
   Genes: WP_081511553.1 or WP_081514247.1

7. NADH dehydrogenase (demethylmenaquinone-8 & 0 protons)
   2-Demethylmenaquinone 8 + H+ + NADH => 2-Demethylmenaquinol 8 + NAD+  (cytosol)
   Genes: WP_081514247.1

8. NADPH Quinone Reductase (Ubiquinone-8)
   H+ + NADPH + Ubiquinone-8 => NADP+ + Ubiquinol-8  (cytosol)
   Genes: WP_077115048.1

9. NAD transhydrogenase, EC 1.6.1.3
   NAD+ + NADPH => NADH + NADP+  (cytosol)
   Genes: WP_077119661.1 and WP_077119663.1 and WP_077119665.1

10. Nitrite Reductase (NADH), EC 1.7.1.4
   5 H+ + 3 NADH + Nitrite => 2 H2O + 3 NAD+ + Ammonium  (cytosol)
   Genes: WP_077116480.1 and WP_081514589.1 and WP_081514590.1

11. QRr
   H+ + NADPH + Ubiquinone => NADP+ + Ubiquinol  (cytosol)
   Genes: WP_081514451.1

12. Thioredoxin reductase (NADPH), EC 1.8.1.9
   H+ + NADPH + Oxidized thioredoxin => NADP+ + Reduced thioredoxin  (cytosol)
   Genes: WP_077116059.1 or WP_077119934.1 or WP_077121868.1 or WP_081512728.1 or WP_081513620.1

13. CYO1a
   2 H+ [cytosol] + 2 Ferricytochrome c [cytosol] + Ubiquinol [cytosol] => 2 H+ [extracellular space] + 2 Ferrocytochrome c C42H53FeN8O6S2 [cytosol] + Ubiquinone [cytosol]
   Genes: WP_077121684.1 and WP_081512521.1 and WP_081514477.1

14. CYO1b
   0.5 O2 + 2 Ferrocytochrome c C42H53FeN8O6S2 => H2O + 2 Ferricytochrome c  (cytosol)
   Genes: WP_077115050.1 and WP_077115765.1 and WP_077121682.1 and WP_081512517.1